Gut microbiome atlas model msp_0624: Chlorocyclohexane and chlorobenzene degradation
Organism: unclassified Ruminococcaceae (metagenomic species pangenome msp_0624)
5 reactions.
The model file names no subsystems; reactions are grouped by the subsystem or pathway that their identifiers have in BiGG, VMH, KEGG or MetaCyc, so a group may be only a fragment of its pathway.

1. Chloroacetic acid halidohydrolase, EC 3.8.1.2, 3.8.1.3
   H2O + Chloroacetic acid ⇌ H+ + Cl- + Glycolate  (cytosol)

2. 1,3,4,6-Tetrachloro-1,4-cyclohexadiene chlorohydrolase, EC 3.8.1.5
   H2O + 1,3,4,6-Tetrachloro-1,4-cyclohexadiene ⇌ H+ + Cl- + 2,4,5-Trichloro-2,5-cyclohexadiene-1-ol  (cytosol)

3. rxn03671, EC 3.8.1.5
   H2O + 2,4,5-Trichloro-2,5-cyclohexadiene-1-ol ⇌ H+ + Cl- + 2,5-Dichloro-2,5-cyclohexadiene-1,4-diol  (cytosol)

4. beta-hexachlorocyclohexane halidohydrolase, EC 3.8.1.5
   H2O + beta-BHC ⇌ H+ + Cl- + beta-2,3,4,5,6-Pentachlorocyclohexanol  (cytosol)

5. beta-2,3,4,5,6-Pentachlorocyclohexanol halidohydrolase, EC 3.8.1.5
   H2O + beta-2,3,4,5,6-Pentachlorocyclohexanol ⇌ H+ + Cl- + beta-2,3,5,6-Tetrachloro-1,4-cyclohexanediol  (cytosol)